RNA processing > pre-mRNA splicing > U2-type-intron-specific major spliceosome > U1 small nuclear ribonucleoprotein particle (snRNP) > accessory protein activities
Marchantia polymorpha, MapMan bin assignment (PLAZA 5.0)

Identifier: 16.2.1.1.5
Parent bin: RNA processing > pre-mRNA splicing > U2-type-intron-specific major spliceosome > U1 small nuclear ribonucleoprotein particle (snRNP)
Child terms with annotated genes: RNA processing > pre-mRNA splicing > U2-type-intron-specific major spliceosome > U1 small nuclear ribonucleoprotein particle (snRNP) > accessory protein activities > pre-mRNA splicing factor (RBM25) (1); RNA processing > pre-mRNA splicing > U2-type-intron-specific major spliceosome > U1 small nuclear ribonucleoprotein particle (snRNP) > accessory protein activities > pre-mRNA-processing protein (LUC7) (3); RNA processing > pre-mRNA splicing > U2-type-intron-specific major spliceosome > U1 small nuclear ribonucleoprotein particle (snRNP) > accessory protein activities > pre-mRNA-processing protein (PRP39) (1); RNA processing > pre-mRNA splicing > U2-type-intron-specific major spliceosome > U1 small nuclear ribonucleoprotein particle (snRNP) > accessory protein activities > pre-mRNA-processing protein (PRP40A/B) (1); RNA processing > pre-mRNA splicing > U2-type-intron-specific major spliceosome > U1 small nuclear ribonucleoprotein particle (snRNP) > accessory protein activities > pre-mRNA-processing protein (PRP40C) (1)

RNA processing > pre-mRNA splicing > U2-type-intron-specific major spliceosome > U1 small nuclear ribonucleoprotein particle (snRNP) > accessory protein activities > pre-mRNA splicing factor (RBM25) (1):
- Mapoly0148s0032

RNA processing > pre-mRNA splicing > U2-type-intron-specific major spliceosome > U1 small nuclear ribonucleoprotein particle (snRNP) > accessory protein activities > pre-mRNA-processing protein (LUC7) (3):
Mapoly0012s0200, Mapoly0021s0077, Mapoly0074s0043

RNA processing > pre-mRNA splicing > U2-type-intron-specific major spliceosome > U1 small nuclear ribonucleoprotein particle (snRNP) > accessory protein activities > pre-mRNA-processing protein (PRP39) (1):
Mapoly0104s0010

RNA processing > pre-mRNA splicing > U2-type-intron-specific major spliceosome > U1 small nuclear ribonucleoprotein particle (snRNP) > accessory protein activities > pre-mRNA-processing protein (PRP40A/B) (1):
- Mapoly0028s0110

RNA processing > pre-mRNA splicing > U2-type-intron-specific major spliceosome > U1 small nuclear ribonucleoprotein particle (snRNP) > accessory protein activities > pre-mRNA-processing protein (PRP40C) (1):
Mapoly0048s0088
